Regulon: Mapoly0174s0004 targets
Species: Marchantia polymorpha
Database: PlantRegMap
Family: bHLH
Method: promoter scan with the factor's binding motif, no further support

Genes with the motif in their promoter (179):
Mapoly0001s0014, Mapoly0001s0017, Mapoly0001s0258, Mapoly0001s0267, Mapoly0001s0351, Mapoly0001s0420, Mapoly0001s0532, Mapoly0001s0547, Mapoly0002s0222, Mapoly0002s0242, Mapoly0003s0005, Mapoly0004s0238, Mapoly0004s0243, Mapoly0005s0050, Mapoly0006s0013, Mapoly0006s0150, Mapoly0006s0300, Mapoly0007s0093, Mapoly0007s0195, Mapoly0007s0262, Mapoly0007s0278, Mapoly0008s0001, Mapoly0008s0254, Mapoly0010s0198, Mapoly0010s0216,
Mapoly0011s0056, Mapoly0011s0111, Mapoly0011s0164, Mapoly0013s0109, Mapoly0013s0146, Mapoly0013s0156, Mapoly0013s0184, Mapoly0013s0185, Mapoly0013s0189, Mapoly0014s0034, Mapoly0015s0185, Mapoly0016s0007, Mapoly0016s0027, Mapoly0021s0146, Mapoly0022s0086, Mapoly0023s0009, Mapoly0023s0085, Mapoly0024s0069, Mapoly0025s0132, Mapoly0026s0058, Mapoly0028s0033, Mapoly0029s0075, Mapoly0030s0101, Mapoly0030s0109, Mapoly0031s0043,
Mapoly0031s0054, Mapoly0033s0061, Mapoly0035s0103, Mapoly0035s0104, Mapoly0035s0149, Mapoly0036s0006, Mapoly0036s0023, Mapoly0036s0025, Mapoly0037s0013, Mapoly0038s0070, Mapoly0040s0013, Mapoly0040s0128, Mapoly0041s0036, Mapoly0041s0060, Mapoly0044s0005, Mapoly0044s0101, Mapoly0046s0028, Mapoly0048s0016, Mapoly0049s0051, Mapoly0050s0006, Mapoly0050s0052, Mapoly0050s0121, Mapoly0051s0037, Mapoly0051s0038, Mapoly0052s0034,
Mapoly0056s0091, Mapoly0058s0096, Mapoly0058s0100, Mapoly0059s0016, Mapoly0059s0082, Mapoly0060s0007, Mapoly0060s0020, Mapoly0060s0066, Mapoly0061s0141, Mapoly0063s0075, Mapoly0064s0031, Mapoly0064s0101, Mapoly0065s0047, Mapoly0065s0086, Mapoly0067s0019, Mapoly0067s0078, Mapoly0068s0014, Mapoly0069s0001, Mapoly0069s0047, Mapoly0073s0093, Mapoly0075s0002, Mapoly0075s0012, Mapoly0076s0071, Mapoly0076s0073, Mapoly0076s0087,
Mapoly0077s0037, Mapoly0079s0009, Mapoly0079s0010, Mapoly0079s0067, Mapoly0081s0042, Mapoly0081s0074, Mapoly0082s0067, Mapoly0082s0073, Mapoly0083s0022, Mapoly0083s0028, Mapoly0083s0043, Mapoly0085s0026, Mapoly0087s0053, Mapoly0088s0008, Mapoly0088s0016, Mapoly0091s0007, Mapoly0092s0054, Mapoly0093s0036, Mapoly0093s0063, Mapoly0094s0021, Mapoly0095s0031, Mapoly0096s0072, Mapoly0096s0075, Mapoly0097s0086, Mapoly0099s0055,
Mapoly0101s0065, Mapoly0102s0021, Mapoly0103s0019, Mapoly0103s0070, Mapoly0104s0012, Mapoly0105s0032, Mapoly0105s0057, Mapoly0107s0058, Mapoly0108s0060, Mapoly0109s0001, Mapoly0111s0045, Mapoly0112s0009, Mapoly0114s0005, Mapoly0116s0004, Mapoly0116s0042, Mapoly0119s0056, Mapoly0126s0016, Mapoly0127s0025, Mapoly0127s0038, Mapoly0128s0013, Mapoly0129s0006, Mapoly0129s0037, Mapoly0130s0009, Mapoly0130s0028, Mapoly0135s0042,
Mapoly0136s0036, Mapoly0138s0014, Mapoly0138s0046, Mapoly0140s0009, Mapoly0140s0013, Mapoly0140s0014, Mapoly0142s0024, Mapoly0143s0006, Mapoly0143s0029, Mapoly0144s0023, Mapoly0146s0021, Mapoly0149s0034, Mapoly0152s0011, Mapoly0152s0018, Mapoly0152s0031, Mapoly0152s0033, Mapoly0154s0041, Mapoly0159s0024, Mapoly0177s0010, Mapoly0177s0022, Mapoly0193s0017, Mapoly0196s0010, Mapoly0198s0008, Mapoly0199s0015, Mapoly0202s0015,
Mapoly0278s0005, Mapoly0681s0001, Mapoly1369s0001, MapolyY_A0010
